Pinene, camphor and geraniol degradation - Planctopirus ephydatiae
KEGG pathway peh00907
Organism: Planctopirus ephydatiae (Prokaryotes > Bacteria > Planctomycetota > Planctopirus)
The steps and any description are KEGG's general ones. This genome's genes are matched to them by orthology.
Class: Metabolism > Metabolism of terpenoids and polyketides

## Reactions
- Geraniol => Geranial. Geraniol + NADP+ <=> Geranial + NADPH + H+ (R03581, EC 1.1.1.183). Catalysed by alcohol/geraniol dehydrogenase (NADP+): ahr (Spb1_37330).
- Nerol => cis-Citral. Nerol + NADP+ <=> cis-Citral + NADPH + H+ (R08083, EC 1.1.1.183). Catalysed by alcohol/geraniol dehydrogenase (NADP+): ahr.

## Compounds on the reference map, across all species
Acetyl-CoA; 2-Methylpropanoyl-CoA; (+)-Camphor; (-)-Camphor; 3-(4-Methylpent-3-en-1-yl)pent-2-enedioyl-CoA; Geranial; Geraniol; Geranoyl-CoA; alpha-Pinene-oxide; 5-Oxo-1,2-campholide; (+)-Bornane-2,5-dione; 3-Methylcrotonyl-CoA; (+)-exo-5-Hydroxycamphor; (Z)-2-Methyl-5-isopropylhexa-2,5-dienal; 3-Hydroxy-3-(4-methylpent-3-en-1-yl)glutaryl-CoA; [(1R)-2,2,3-Trimethyl-5-oxocyclopent-3-enyl]acetyl-CoA; cis-Citral; (R)-(+)-Citronellal; beta-Citronellol; Nerol; alpha-Pinene; Pinocarvone; (S)-(-)-Citronellal; (-)-Citronellol; Myrtenol; Myrtenal; Myrtenic acid; Pinocarveol; trans-2-Methyl-5-isopropylhexa-2,5-dienal; trans-2-Methyl-5-isopropylhexa-2,5-dienoic acid; cis-2-Methyl-5-isopropylhexa-2,5-dienoic acid; trans-2-Methyl-5-isopropylhexa-2,5-dienoyl-CoA; cis-2-Methyl-5-isopropylhexa-2,5-dienoyl-CoA; 3-Hydroxy-2,6-dimethyl-5-methylene-heptanoyl-CoA; 2,6-Dimethyl-5-methylene-3-oxo-heptanoyl-CoA; 3-Isopropylbut-3-enoyl-CoA; 3-Isopropyl-3-butenoic acid; Geranic acid; Citronellate; Citronellyl-CoA; trans-Geranyl-CoA; 7-Methyl-3-oxo-6-octenoyl-CoA; (2E)-5-Methylhexa-2,4-dienoyl-CoA; 3-Hydroxy-5-methylhex-4-enoyl-CoA; 5-Methylhex-4-enoyl-CoA; 5-Methyl-3-oxo-4-hexenoyl-CoA; [(1R)-2,2,3-Trimethyl-5-oxocyclopent-3-enyl]acetate; Bornane-2,6-dione; [(2R)-3,3,4-Trimethyl-6-oxo-3,6-dihydro-1H-pyran-2-yl]acetyl-CoA; (+)-6-exo-Hydroxycamphor; (+)-6-endo-Hydroxycamphor; [(1S)-4-Hydroxy-2,2,3-trimethylcyclopent-3-enyl]acetate; (-)-Bornane-2,5-dione; (-)-5-Oxo-1,2-campholide; (-)-3-exo-Hydroxycamphor

## Related pathways
- Valine, leucine and isoleucine degradation
